Organism: Rattus norvegicus (translated from human by orthology)

Regulation collected from pathway and interaction resources:
1. Mmp2 (72 kDa type IV collagenase) inhibits [this gene product] [BioGRID, HPRD, Lit-BM-17, SIGNOR; PMID 9344465, 25241761]
2. A6JXD0 inhibits [this gene product] [SIGNOR; PMID 9344465]
3. Ctse (Cathepsin E) inhibits [this gene product] [HPRD, SIGNOR; PMID 12631277]
4. Grb2 (Growth factor receptor-bound protein 2) inhibits [this gene product] [SPIKE, Wang; PMID 18624398]
5. Il6 (Interleukin-6) activates [this gene product] [InnateDB, Wang; PMID 9780213]
6. Signalling regulators without a cited paper, each inhibits [this gene product]: A0A8I6GI01, A6H9Q3, A6I681, Gab1, Lpl [Wang]
7. Signalling regulators without a cited paper, each activates [this gene product]: Foxo1, Hgf [Wang]
8. A0A0G2JTJ9 induces transcription of [this gene product] [TRRUST, DoRothEA confidence D; PMID 10455131]
9. Nfkb1 induces transcription of [this gene product] [RegNetwork, TRED, TRRUST, DoRothEA confidence A; PMID 11466367]
10. Cleavage at Gly702 by Mmp2 [SIGNOR; PMID 9344465]; A6JXD0 [SIGNOR; PMID 9344465]
11. Binding partners, no direction known: A0A8I6A5V4 [HINT, HPRD; PMID 2466831, 9714181]; A0A8I6ACI7 [HINT, HPRD, Lit-BM-17; PMID 9831625, 21163940]; App [DIP, HINT, Lit-BM-17; PMID 9501253, 21163940]; C1h11orf58 [HPRD, Lit-BM-17, SPIKE; PMID 16169070, 21900206, 17145710]; Cela1 [HINT, HPRD; PMID 6153632, 6191979, 80233]; Hspa5 [HINT, HPRD; PMID 12194978, 17174955]; Il10 [BioGRID, HPRD, Lit-BM-17; PMID 10714547, 25241761]; Ngf [HPRD, InnateDB; PMID 10681572, 9780213]; Pdgfb [HPRD, InnateDB; PMID 10681572, 9780213]

Target: A2m
Identifier: P06238
Protein name: Alpha-2-macroglobulin